Pathway: Vancomycin resistance - Hydrogenophaga sp. SNF1
KEGG pathway hydr01502
Organism: Hydrogenophaga sp. SNF1 (Prokaryotes > Bacteria > Betaproteobacteria > Hydrogenophaga)
The steps and any description are KEGG's general ones. This genome's genes are matched to them by orthology.
Class: Human Diseases > Drug resistance: antimicrobial

## Genes
- SOM08_17635: D-alanine--D-alanine ligase [K01921; EC 6.3.2.4]
- alr (SOM08_00995): (GenBank) alanine racemase [K01775; EC 5.1.1.1]
- murF (SOM08_17665): (GenBank) UDP-N-acetylmuramoyl-tripeptide--D-alanyl-D-alanine ligase [K01929; EC 6.3.2.10]
- mraY (SOM08_17660): (GenBank) phospho-N-acetylmuramoyl-pentapeptide-transferase [K01000; EC 2.7.8.13]
- murG (SOM08_17645): (GenBank) undecaprenyldiphospho-muramoylpentapeptide beta-N-acetylglucosaminyltransferase [K02563; EC 2.4.1.227]
